Citrobacter freundii C50

Carbohydrate-active enzymes of this genome, by CAZy family (locus or protein name [GenBank protein]).
Taxonomy ID: 546
Lineage: cellular organisms; Bacteria; Pseudomonadati; Pseudomonadota; Gammaproteobacteria; Enterobacterales; Enterobacteriaceae; Citrobacter; complex; Citrobacter freundii
Glycoside Hydrolases (GH) in 54 proteins; GlycosylTransferases (GT) in 47 proteins; Carbohydrate Esterases (CE) in 5 proteins; Carbohydrate-Binding Modules (CBM) in 8 proteins

GH1 (4): FR753_04585 [QFH73982.1]; FR753_05505 [QFH74156.1]; FR753_07035 [QFH74432.1]; FR753_00200 [QFH73184.1]
GH2 (3): FR753_03345 (EbgA) [QFH73758.1]; FR753_19275 [QFH76656.1]; FR753_26365 (UidA) [QFH78144.1]
GH3 (2): FR753_14910 (NagZ) [QFH75870.1]; FR753_08685 (BglX) [QFH74741.1]
GH4 (2): FR753_22675 (MelA) [QFH77274.1]; FR753_14285 [QFH75756.1]
GH13 (4): FR753_11990 [QFH75344.1]; FR753_21685 (TreC) [QFH77100.1]; FR753_09825 (AmyA) [QFH74959.1]; FR753_00990 (MalS) [QFH73327.1]
GH18 (1): FR753_14495 [QFH75796.1]
GH19 (1): FR753_10310 [QFH75042.1]
GH23 (5): FR753_00540 [QFH73246.1]; FR753_06560 (MltF) [QFH74341.1]; FR753_04270 (MltC) [QFH73923.1]; FR753_21080 (SltY) [QFH76991.1]; FR753_11275 (EmtA) [QFH75221.1]
GH23+CBM50+CBM50 (1): FR753_19990 (MltD) [QFH76787.1]
GH24 (3): FR753_10820 [QFH75135.1]; FR753_01280 (fragment) [QFH73377.1]; FR753_16950 [QFH76232.1]
GH31 (3): FR753_24070 [QFH77528.1]; FR753_20940 [QFH76964.1]; FR753_00410 (YicI) [QFH73222.1]
GH32 (2): FR753_04130 [QFH73902.1]; FR753_11405 [QFH75244.1]
GH37 (2): FR753_11320 [QFH75229.1]; FR753_01295 (TreF) [QFH73379.1]
GH43 (1): FR753_20475 [QFH76874.1]
GH63 (1): FR753_03320 [QFH73753.1]
GH65 (1): FR753_12025 [QFH75351.1]
GH73 (1): FR753_15260 (FlgJ) [QFH75928.1]
GH77 (1): FR753_01740 (MalQ) [QFH73459.1]
GH88 (1): FR753_03765 [QFH73836.1]
GH102 (1): FR753_04990 (MltA) [QFH74055.1]
GH103 (1): FR753_05580 (MltB) [QFH74171.1]
GH105 (1): FR753_10120 [QFH75011.1]
GH127 (1): FR753_00920 [QFH73314.1]
GH186 (2): FR753_15420 (MdoG) [QFH77812.1]; FR753_12375 [QFH75416.1]
GHnc (5): FR753_26270 [QFH78116.1]; FR753_27130 [QFH78261.1]; FR753_00125 [QFH77680.1]; FR753_00995 [QFH73328.1]; FR753_15175 (YceG) [QFH75911.1]
GT2 (10): FR753_09255 [QFH74852.1]; FR753_09130 (WcaA) [QFH74828.1]; FR753_05920 [QFH74233.1]; FR753_09150 (WcaE) [QFH74832.1]; FR753_15415 (MdoH) [QFH75956.1]; FR753_04680 [QFH73999.1]; FR753_08075 (ArnC) [QFH74625.1]; FR753_09290 [QFH74858.1]; FR753_00765 [QFH73284.1]; FR753_09250 [QFH74851.1]
GT2+GT25 (1): FR753_19810 [QFH76752.1]
GT4 (7): FR753_09205 (WcaL) [QFH74842.1]; FR753_09260 [QFH77747.1]; FR753_09175 (WcaI) [QFH74837.1]; FR753_00715 (WaaB) [QFH73274.1]; FR753_05930 [QFH74235.1]; FR753_00705 [QFH73272.1]; FR753_05925 [QFH74234.1]
GT5 (1): FR753_01700 (GlgA) [QFH73451.1]
GT8 (2): FR753_00725 [QFH73276.1]; FR753_00720 (WaaO) [QFH73275.1]
GT9 (3): FR753_00740 (RfaC) [QFH73279.1]; FR753_00745 (RfaF) [QFH73280.1]; FR753_00700 (RfaQ) [QFH73271.1]
GT19 (1): FR753_20135 (LpxB) [QFH76810.1]
GT20 (1): FR753_10020 (OtsA) [QFH74994.1]
GT25 (1): FR753_00730 [QFH73277.1]
GT26 (1): FR753_24450 (RffM) [QFH77593.1]
GT28 (1): FR753_20575 (MurG) [QFH76894.1]
GT30 (1): FR753_00695 [QFH73270.1]
GT35 (2): FR753_01735 (MalP) [QFH73458.1]; FR753_01705 [QFH73452.1]
GT51 (4): FR753_02695 (MtgA) [QFH73634.1]; FR753_01850 (MrcA) [QFH73480.1]; FR753_20315 (MrcB) [QFH76844.1]; FR753_06775 (PbpC) [QFH74383.1]
GT56 (1): FR753_24460 [QFH77595.1]
GT73 (1): FR753_14685 (WaaZ) [QFH75829.1]
GT80 (1): FR753_19820 [QFH76754.1]
GT83 (1): FR753_08060 (ArnT) [QFH74622.1]
GT119 (2): FR753_20580 (FtsW) [QFH76895.1]; FR753_17730 (MrdB) [QFH76367.1]
GT120 (1): FR753_24455 (WzyE) [QFH77594.1]
GT121 (1): FR753_00735 [QFH73278.1]
GTnc (2): FR753_09140 (WcaC) [QFH74830.1]; FR753_09270 [QFH74854.1]
CE4+GH153 (1): FR753_04675 (PgaB) [QFH73998.1]
CE8 (1): FR753_16870 [QFH76220.1]
CE9 (2): FR753_17555 (NagA) [QFH76339.1]; FR753_03050 (NagA) [QFH73701.1]
CE11 (1): FR753_20545 (LpxC) [QFH76888.1]
CBM34+GH13 (1): FR753_18975 (MalZ) [QFH76601.1]
CBM48+GH13 (2): FR753_01685 (GlgB) [QFH73448.1]; FR753_01690 (GlgX) [QFH73449.1]
CBM50 (4): FR753_05775 (LysM) [QFH74205.1]; FR753_04655 [QFH73995.1]; FR753_10525 (MepM) [QFH75083.1]; FR753_05280 (NlpD) [QFH74112.1]